One subsystem of AGORA2 Lachnospiraceae nov ERR1022480, a genome-scale metabolic model of Lachnospiraceae nov ERR1022480, version 2.01: 8 reactions and 13 genes.
Reactions are grouped by the subsystem they have in other AGORA2 strains.

reaction | equation | compartment | EC | gene rule | PMID
4-amino-5-hydroxymethyl-2-methylpyrimidine synthetase | 5-amino-1-(5-phospho-D-ribosyl)imidazole + H2O → 4-Amino-5-hydroxymethyl-2-methylpyrimidine + glycolaldehyde + 0.5 O2 + phosphate | cytoplasm | - | ERR1022480.contigs.RAST.CDS.2262 | -
hydroxymethylpyrimidine kinase (ATP) | 4-Amino-5-hydroxymethyl-2-methylpyrimidine + ATP → 4-Amino-2-methyl-5-phosphomethylpyrimidine + ADP + H+ | cytoplasm | 2.7.1.49 | ERR1022480.contigs.RAST.CDS.2263 | -
phosphomethylpyrimidine kinase | 4-Amino-2-methyl-5-phosphomethylpyrimidine + ATP → 2-Methyl-4-amino-5-hydroxymethylpyrimidine diphosphate + ADP | cytoplasm | 2.7.4.7 | ERR1022480.contigs.RAST.CDS.2263 | -
thiamine-phosphate diphosphorylase | 2-Methyl-4-amino-5-hydroxymethylpyrimidine diphosphate + 4-Methyl-5-(2-phosphoethyl)-thiazole + H+ → Diphosphate + Thiamin monophosphate | cytoplasm | 2.5.1.3 | ERR1022480.contigs.RAST.CDS.2264 | -
4-amino-2-methyl-5-phosphomethylpyrimidine synthetase | 5-amino-1-(5-phospho-D-ribosyl)imidazole + H2O + NAD+ → 4-Amino-2-methyl-5-phosphomethylpyrimidine + 2 Formate + 3 H+ + NADH | cytoplasm | - | - | -
hydroxyethylthiazole kinase | 4-Methyl-5-(2-hydroxyethyl)-thiazole + ATP → 4-Methyl-5-(2-phosphoethyl)-thiazole + ADP + H+ | cytoplasm | 2.7.1.50 | ERR1022480.contigs.RAST.CDS.2265 | -
thiazole phosphate synthesis | ATP + L-cysteine + 1-deoxy-D-xylulose 5-phosphate + L-tyrosine → 4-Hydroxy-benzyl alcohol + 4-Methyl-5-(2-phosphoethyl)-thiazole + L-alanine + AMP + CO2 + H2O + H+ + Diphosphate | cytoplasm | - | unknown gene and ERR1022480.contigs.RAST.CDS.1912 and ERR1022480.contigs.RAST.CDS.2752 and (ERR1022480.contigs.RAST.CDS.271 or ERR1022480.contigs.RAST.CDS.865 or ERR1022480.contigs.RAST.CDS.1793 or ERR1022480.contigs.RAST.CDS.1555) and (ERR1022480.contigs.RAST.CDS.1913 or ERR1022480.contigs.RAST.CDS.2751) and unknown gene | -
Thiamin Pyrophosphokinase (Ec 2.7.6.2) | ATP + Thiamin → AMP + H+ + Thiamine diphosphate | cytoplasm | 2.7.6.2 | ERR1022480.contigs.RAST.CDS.1368 | -

Subsystem: Thiamine metabolism